L-asparagine biosynthesis in Ceyx cyanopectus

Class: Amino-acid biosynthesis. Proteins placed by automatic annotation (unreviewed entries).

Sub-pathway: L-asparagine from L-aspartate (L-Gln route)
Step 1 of 1: asparagine synthase (glutamine-hydrolyzing) (EC 6.3.5.4). Genes: Asns (CEYCYA_R03875, A0A7L4NDC9)
  L-aspartate + L-glutamine + ATP + H2O = L-asparagine + L-glutamate + AMP + diphosphate + H(+) [RHEA:12228]
